# Two-component system - Alicyclobacillus acidocaldarius subsp. acidocaldarius DSM 446
KEGG pathway aac02020
Organism: Alicyclobacillus acidocaldarius subsp. acidocaldarius DSM 446 (Prokaryotes > Bacteria > Bacilli > Alicyclobacillus)
The steps and any description are KEGG's general ones. This genome's genes are matched to them by orthology.
Class: Environmental Information Processing > Signal transduction

Interactions and regulation (reference wiring, genes placed by orthology):
  Orthophosphate is linked to Aaci_0045 [phoR]/Aaci_2569 [phoR] (relation type not given).
  Aaci_0045 [phoR]/Aaci_2569 [phoR] activates Aaci_2570 [phoB1] by phosphorylation.
  Potassium cation activates Aaci_0250 [kdpD]/Aaci_0254 [kdpD].
  Aaci_0250 [kdpD]/Aaci_0254 [kdpD] activates Aaci_0249 [kdpE] by phosphorylation.
  Aaci_0249 [kdpE] induces expression of Aaci_0251 [kdpA], Aaci_0252 [kdpB] and Aaci_0253 [kdpC].
  Aaci_0654 [desK] activates Aaci_0655 [desR] by phosphorylation.
  Oxygen is linked to Aaci_1727 [resE] (relation type not given).
  Aaci_1727 [resE] activates Aaci_1728 [resD] by phosphorylation.
  Aaci_1728 [resD] induces expression of Aaci_0510 [COX15]/Aaci_0662 [COX15].
  Aaci_2921 [vicK] activates Aaci_2922 [vicR] by phosphorylation.
  Aaci_0326 [rpoN] induces expression of Aaci_0303 [pilA].
  Aaci_1970 [ciaR] induces expression of Aaci_1970 [ciaR].
  The complex of Aaci_1414 [cheA] + Aaci_2137 [mcp]/Aaci_2305 [mcp] + Aaci_1415 [cheW] activates Aaci_1404 [cheY] and Aaci_0673 [cheBR] by phosphorylation.
  Aaci_0673 [cheBR] inhibits Aaci_2137 [mcp]/Aaci_2305 [mcp] by demethylation.
  Aaci_1689 [cheR]/Aaci_0673 [cheBR] activates Aaci_2137 [mcp]/Aaci_2305 [mcp] by methylation.
  Aaci_2267 [arlS] activates Aaci_2268 [arlR] by phosphorylation.

Genes:
  Aaci_0045: histidine kinase [K07636; EC 2.7.13.3]
  Aaci_2569: PAS/PAC sensor signal transduction histidine kinase [K07636; EC 2.7.13.3]
  Aaci_2570: two component transcriptional regulator, winged helix family [K07658]
  Aaci_1916: phosphate ABC transporter, periplasmic phosphate-binding protein [K02040]
  Aaci_1719: HtrA2 peptidase [K04771; EC 3.4.21.107]
  Aaci_2917: peptidase S1 and S6 chymotrypsin/Hap [K04771; EC 3.4.21.107]
  Aaci_2561: flagellin domain protein [K02406]
  Aaci_0408: MotA/TolQ/ExbB proton channel [K02556]
  Aaci_0250: GAF sensor signal transduction histidine kinase [K07646; EC 2.7.13.3]
  Aaci_0254: Osmosensitive K channel His kinase sensor [K07646; EC 2.7.13.3]
  Aaci_0249: two component transcriptional regulator, winged helix family [K07667]
  Aaci_0251: potassium-transporting ATPase, [K01546]
  Aaci_0252: K+-transporting ATPase, [K01547; EC 7.2.2.6]
  Aaci_0253: Potassium-transporting ATPase [K01548]
  Aaci_1727: PAS/PAC sensor signal transduction histidine kinase [K07651; EC 2.7.13.3]
  Aaci_1728: two component transcriptional regulator, winged helix family [K07775]
  Aaci_0510: Uncharacterized protein required for cytochrome oxidase assembly-like protein [K02259; EC 1.17.99.9]
  Aaci_0662: cytochrome oxidase assembly [K02259; EC 1.17.99.9]
  Aaci_2921: PAS/PAC sensor signal transduction histidine kinase [K07652; EC 2.7.13.3]
  Aaci_2922: two component transcriptional regulator, winged helix family [K07668]
  Aaci_0001: chromosomal replication initiator protein DnaA [K02313]
  Aaci_1970: two component transcriptional regulator, winged helix family [K14983]
  Aaci_2267: histidine kinase [K18940; EC 2.7.13.3]
  Aaci_2268: two component transcriptional regulator, winged helix family [K18941]
  Aaci_2784: response regulator receiver protein [K02490]
  Aaci_1767: sporulation transcriptional activator Spo0A [K07699]
  Aaci_0140: Malate dehydrogenase (oxaloacetate-decarboxylating) [K00027; EC 1.1.1.38]
  Aaci_2141: Malate dehydrogenase (oxaloacetate-decarboxylating) [K00027; EC 1.1.1.38]
  Aaci_3079: histidine kinase [K07777; EC 2.7.13.3]
  Aaci_0654: histidine kinase [K07778; EC 2.7.13.3]
  Aaci_0655: two component transcriptional regulator, LuxR family [K07693]
  Aaci_0580: type II secretion system protein E [K02283; EC 7.4.2.8]
  Aaci_0597: type II secretion system protein E [K02283; EC 7.4.2.8]
  Aaci_1196: type II secretion system protein E [K02283; EC 7.4.2.8]
  Aaci_2963: Type IV secretory pathway VirB11 protein involved in flagella biosynthesis-like protein [K02283; EC 7.4.2.8]
  Aaci_3120: type II secretion system protein E [K02283; EC 7.4.2.8]
  Aaci_3141: type II secretion system protein E [K02283; EC 7.4.2.8]
  Aaci_1197: hypothetical protein [K12510]
  Aaci_1177: Flp pilus assembly protein TadB-like protein [K12511]
  Aaci_3143: hypothetical protein [K12511]
  Aaci_2893: nitrogen regulatory protein P-II [K04751]
  Aaci_1573: glutamine synthetase, type I [K01915; EC 6.3.1.2]
  Aaci_1628: glutamine synthetase, type I [K01915; EC 6.3.1.2]
  Aaci_2467: glutamine synthetase catalytic region [K01915; EC 6.3.1.2]
  Aaci_2058: acetyl-CoA acetyltransferase [K00626; EC 2.3.1.9]
  Aaci_0326: RNA polymerase, sigma 54 subunit, RpoN [K03092]
  Aaci_0303: type IV pilin [K02650]
  Aaci_1689: MCP methyltransferase, CheR-type [K00575; EC 2.1.1.80]
  Aaci_0673: signal transduction histidine kinase with CheB and CheR activity [K13924; EC 2.1.1.80, 3.1.1.61]
  Aaci_2137: methyl-accepting chemotaxis sensory transducer [K03406]
  Aaci_2305: putative methyl-accepting chemotaxis sensory transducer [K03406]
  Aaci_1415: CheW protein [K03408]
  Aaci_1414: CheA signal transduction histidine kinase [K03407; EC 2.7.13.3]
  Aaci_1404: response regulator receiver protein [K03413]
  Aaci_0876: transcriptional regulator, AraC family [K07720]
  Aaci_1938: cytochrome bd ubiquinol oxidase subunit I [K00425; EC 7.1.1.7]
  Aaci_1937: cytochrome d ubiquinol oxidase, subunit II [K00426; EC 7.1.1.7]
  Aaci_0882: protein tyrosine phosphatase [K25307; EC 3.1.3.48]
  Aaci_2766: UDP-N-acetylglucosamine 2-epimerase [K01791; EC 5.1.3.14]
  Aaci_2475: glycoside hydrolase family 9 [K01179; EC 3.2.1.4]
  Aaci_2565: hypothetical protein [K02398]
  Aaci_0027: nucleotide sugar dehydrogenase [K02472; EC 1.1.1.336]
  Aaci_0384: PAS/PAC sensor signal transduction histidine kinase
  Aaci_0385: two component transcriptional regulator, LuxR family
  Aaci_1966: PAS/PAC sensor signal transduction histidine kinase
  Aaci_2265: histidine kinase
  Aaci_2417: methyl-accepting chemotaxis sensory transducer
